A KEGG organism pathway
Organism: Vulcanimicrobium alpinum (Prokaryotes > Bacteria > Vulcanimicrobiota > Vulcanimicrobium)
Genes are placed on KEGG's reference pathway by orthology. The organism may not use every step.

Reactions
- Homogentisate => 4-Maleylacetoacetate. Homogentisate + Oxygen <=> 4-Maleylacetoacetate (R02519, EC 1.13.11.5). Catalysed by homogentisate 1,2-dioxygenase: WPS_25290.
- 4-Fumarylacetoacetate => Fumarate + Acetoacetate. Acetoacetate + Fumarate <=> 4-Fumarylacetoacetate + H2O (R01364, EC 3.7.1.2). Catalysed by fumarylacetoacetase: WPS_14630.
- Acrylonitrile => Acrylamide. Acrylamide <=> Acrylonitrile + H2O (R05379, EC 4.2.1.84). Catalysed by nitrile hydratase subunit alpha: nthA (WPS_33650).
- Acrylamide => Acrylic acid. Acrylic acid + Ammonia <=> Acrylamide + H2O (R05551, EC 3.5.1.4). Catalysed by amidase: WPS_07560, WPS_08160.
- Phenylacetonitrile => 2-Phenylacetamide. Phenylacetonitrile + H2O <=> 2-Phenylacetamide (R07854, EC 4.2.1.84). Catalysed by nitrile hydratase subunit alpha: nthA.
- 2-Phenylacetamide => Phenylacetic acid. 2-Phenylacetamide + H2O <=> Phenylacetic acid + Ammonia (R02540, EC 3.5.1.4). Catalysed by amidase: WPS_07560, WPS_08160.

The pathway described above: Styrene degradation - Vulcanimicrobium alpinum
KEGG pathway vab00643
Class: Metabolism > Xenobiotics biodegradation and metabolism
